# RNA processing > RNA modification > N6-threonylcarbamoylation > KEOPS/EKC threonylcarbamoyl-AMP synthase complex > component PCC1

Organism: Capsicum annuum
Source: MapMan bin assignment (PLAZA 5.0)

Genes assigned to this bin (1):
- CAN.G481.25

Identifier: 16.5.2.2.4
Parent bin: RNA processing > RNA modification > N6-threonylcarbamoylation > KEOPS/EKC threonylcarbamoyl-AMP synthase complex
